Organism: Pseudalgibacter alginicilyticus. Proteins placed by automatic annotation (unreviewed entries).

Sub-pathway: L-histidine from 5-phospho-alpha-D-ribose 1-diphosphate
Step 1 of 9: ATP phosphoribosyltransferase (EC 2.4.2.17). Genes: hisG (APS56_01950, A0A0N7HY15)
  1-(5-phospho-beta-D-ribosyl)-ATP + diphosphate = 5-phospho-alpha-D-ribose 1-diphosphate + ATP [RHEA:18473]
Step 3 of 9: phosphoribosyl-AMP cyclohydrolase (EC 3.5.4.19); phosphoribosyl-ATP diphosphatase (EC 3.6.1.31). Genes: hisI (APS56_01915, A0A0P0D8F4)
  1-(5-phospho-beta-D-ribosyl)-5'-AMP + H2O = 1-(5-phospho-beta-D-ribosyl)-5-[(5-phospho-beta-D-ribosylamino)methylideneamino]imidazole-4-carboxamide [RHEA:20049]
  1-(5-phospho-beta-D-ribosyl)-ATP + H2O = 1-(5-phospho-beta-D-ribosyl)-5'-AMP + diphosphate + H(+) [RHEA:22828]
Step 4 of 9: 1-(5-phosphoribosyl)-5-[(5-phosphoribosylamino)methylideneamino]imidazole-4-carboxamide isomerase (EC 5.3.1.16). Genes: hisA (APS56_01925, A0A0P0CUH5)
  1-(5-phospho-beta-D-ribosyl)-5-[(5-phospho-beta-D-ribosylamino)methylideneamino]imidazole-4-carboxamide = 5-[(5-phospho-1-deoxy-D-ribulos-1-ylimino)methylamino]-1-(5-phospho-beta-D-ribosyl)imidazole-4-carboxamide [RHEA:15469]
Step 5 of 9: imidazole glycerol-phosphate synthase (EC 4.3.2.10). Genes: hisF (APS56_01920, A0A0P0CDA2)
  5-[(5-phospho-1-deoxy-D-ribulos-1-ylimino)methylamino]-1-(5-phospho-beta-D-ribosyl)imidazole-4-carboxamide + L-glutamine = D-erythro-1-(imidazol-4-yl)glycerol 3-phosphate + 5-amino-1-(5-phospho-beta-D-ribosyl)imidazole-4-carboxamide + L-glutamate + H(+) [RHEA:24793]
Step 5 of 9: imidazole glycerol-phosphate synthase (EC 4.3.2.10); glutaminase (EC 3.5.1.2). Genes: hisH (APS56_01930, A0A0P0CMI7)
  5-[(5-phospho-1-deoxy-D-ribulos-1-ylimino)methylamino]-1-(5-phospho-beta-D-ribosyl)imidazole-4-carboxamide + L-glutamine = D-erythro-1-(imidazol-4-yl)glycerol 3-phosphate + 5-amino-1-(5-phospho-beta-D-ribosyl)imidazole-4-carboxamide + L-glutamate + H(+) [RHEA:24793]
  L-glutamine + H2O = L-glutamate + NH4(+) [RHEA:15889]
Step 6 of 9: imidazoleglycerol-phosphate dehydratase (EC 4.2.1.19); histidinol-phosphatase (EC 3.1.3.15). Genes: hisB (APS56_01935, A0A0P0D050)
  D-erythro-1-(imidazol-4-yl)glycerol 3-phosphate = 3-(imidazol-4-yl)-2-oxopropyl phosphate + H2O [RHEA:11040]
  L-histidinol phosphate + H2O = L-histidinol + phosphate [RHEA:14465]
Step 7 of 9: histidinol-phosphate transaminase (EC 2.6.1.9). Genes: hisC (APS56_01940, A0A0P0CI07)
  L-histidinol phosphate + 2-oxoglutarate = 3-(imidazol-4-yl)-2-oxopropyl phosphate + L-glutamate [RHEA:23744]
Step 8 of 9: histidinol-phosphatase (EC 3.1.3.15). Genes: APS56_05110 (A0A0P0CEY2)
  L-histidinol phosphate + H2O = L-histidinol + phosphate [RHEA:14465]
Step 9 of 9: histidinol dehydrogenase (EC 1.1.1.23). Genes: hisD (APS56_01945, A0A0P0D5Q6)
  L-histidinol + 2 NAD(+) + H2O = L-histidine + 2 NADH + 3 H(+) [RHEA:20641]

Pathway: L-histidine biosynthesis (amino-acid biosynthesis) in Pseudalgibacter alginicilyticus.
